Minicystis-rosea (paromita98/RECONSTRUCTION-OF-GENOME-SCALE-METABOLIC-MODEL): trehalose biosynthesis I
Organism: Minicystis rosea
3 reactions and 3 genes.

1. UDPglucose:D-glucose-6-phosphate 1-alpha-D-glucosyltransferase, EC 2.4.1.15
   UDP-glucose + D-glucose-6-phosphate <-> UDP + Trehalose 6-phosphate  (cytosol)
   Genes: NZ_CP016211_1_14377203_14378582 or NZ_CP016211_1_2281476_2280079 or NZ_CP016211_1_9818651_9820024
   MetaNetX MNXR104927

2. UDP-glucose:D-glucose-6-phosphate 1-alpha-D-glucosyltransferase, EC 2.4.1.15
   UDP-glucose + beta-D-Glucose 6-phosphate <-> UDP + Trehalose 6-phosphate  (cytosol)
   Genes: NZ_CP016211_1_14377203_14378582 or NZ_CP016211_1_2281476_2280079 or NZ_CP016211_1_9818651_9820024

3. UDPglucose:D-glucose-6-phosphate 1-alpha-D-glucosyltransferase, EC 2.4.1.15
   UDP-glucose + 6-O-phosphonato-alpha-D-glucopyranose <-> UDP + Trehalose 6-phosphate  (cytosol)
   Genes: NZ_CP016211_1_14377203_14378582 or NZ_CP016211_1_2281476_2280079 or NZ_CP016211_1_9818651_9820024